Oxidative phosphorylation in Anaerobacillus isosaccharinicus

Class: Energy metabolism. Proteins placed by automatic annotation (unreviewed entries).

Member: cytochrome-c oxidase (EC 7.1.1.9). Genes: ctaD (AWH56_016585, A0A1S2M9X5)
  4 Fe(II)-[cytochrome c] + O2 + 8 H(+)(in) = 4 Fe(III)-[cytochrome c] + 2 H2O + 4 H(+)(out) [RHEA:11436]
Member. Genes: qoxB (AWH56_004145, A0A1S2KW41)
  2 a quinol + O2 = 2 a quinone + 2 H2O [RHEA:55376]
